L-isoleucine biosynthesis in Phocaeicola coprophilus DSM 18228 = JCM 13818

Class: Amino-acid biosynthesis. Proteins placed by automatic annotation (unreviewed entries).

Sub-pathway: L-isoleucine from 2-oxobutanoate
Step 1 of 4: acetolactate synthase (EC 2.2.1.6). Genes: ilvN (BACCOPRO_01199, S0F5Z5), ilvB (BACCOPRO_01200, S0F659)
  2 pyruvate + H(+) = (2S)-2-acetolactate + CO2 [RHEA:25249]
Step 3 of 4: dihydroxy-acid dehydratase (EC 4.2.1.9). Genes: ilvD (BACCOPRO_01201, S0F6Q1)
  (2R,3R)-2,3-dihydroxy-3-methylpentanoate = (S)-3-methyl-2-oxopentanoate + H2O [RHEA:27694]
  (2R)-2,3-dihydroxy-3-methylbutanoate = 3-methyl-2-oxobutanoate + H2O [RHEA:24809]
Step 4 of 4: branched-chain-amino-acid transaminase (EC 2.6.1.42). Genes: ilvE (BACCOPRO_02364, S0F8U5)
  L-isoleucine + 2-oxoglutarate = (S)-3-methyl-2-oxopentanoate + L-glutamate [RHEA:24801]
  L-valine + 2-oxoglutarate = 3-methyl-2-oxobutanoate + L-glutamate [RHEA:24813]
  L-leucine + 2-oxoglutarate = 4-methyl-2-oxopentanoate + L-glutamate [RHEA:18321]

Not placed at a step:
Other members. Genes: ilvC (BACCOPRO_01197, S0FB18)
